Pentose and glucuronate interconversion in Maribacter luteus

Class: Carbohydrate metabolism. Proteins placed by automatic annotation (unreviewed entries).

Member: glucuronate isomerase (EC 5.3.1.12). Genes: uxaC (GJ691_00650, A0A6I2MFL5)
  D-glucuronate = D-fructuronate [RHEA:13049]
  aldehydo-D-galacturonate = keto-D-tagaturonate [RHEA:27702]
Member: mannonate dehydratase (EC 4.2.1.8). Genes: uxuA (GJ691_00430, A0A6I2MIF1), GJ691_03005 (A0A6I2MKP6), uxuA (GJ691_05225, A0A6I2MM67), uxuA (GJ691_12100, A0A6I2MQ03), uxuA (GJ691_11440, A0A6I2MQQ2)
  D-mannonate = 2-dehydro-3-deoxy-D-gluconate + H2O [RHEA:20097]
